# FoxO signaling pathway - Colobus angolensis palliatus (Angola colobus)
KEGG pathway cang04068
Organism: Colobus angolensis palliatus (Angola colobus) (Eukaryotes > Animals > Mammals > Primates)
The steps and any description are KEGG's general ones. This genome's genes are matched to them by orthology.
Class: Environmental Information Processing > Signal transduction

The forkhead box O (FOXO) family of transcription factors regulates the expression of genes in cellular physiological events including apoptosis, cell-cycle control, glucose metabolism, oxidative stress resistance, and longevity. A central regulatory mechanism of FOXO proteins is phosphorylation by the serine-threonine kinase Akt/protein kinase B (Akt/PKB), downstream of phosphatidylinositol 3-kinase (PI3K), in response to insulin or several growth factors. Phosphorylation at three conserved residues results in the export of FOXO proteins from the nucleus to the cytoplasm, thereby decreasing expression of FOXO target genes. In contrast, the stress-activated c-Jun N-terminal kinase (JNK) and the energy sensing AMP-activated protein kinase (AMPK), upon oxidative and nutrient stress stimuli phosphorylate and activate FoxOs. Aside from PKB, JNK and AMPK, FOXOs are regulated by multiple players through several post-translational modifications, including phosphorylation, but also acetylation, methylation and ubiquitylation.

[Interactions and regulation (reference wiring, genes placed by orthology)]
* TGFB1/TGFB2/TGFB3 activates TGFBR1/TGFBR2.
* TGFBR1/TGFBR2 activates SMAD3.
* ADP activates STK11.
* STK11 activates PRKAA2 group (PRKAA2, PRKAA1, PRKAB1, PRKAB2, PRKAG3, PRKAG1, PRKAG2) and FOXO1 group (FOXO1, FOXO3, FOXO4, FOXO6) by phosphorylation.
* PRKAA2 group activates FOXO1 group by phosphorylation.
* AMP activates STK11.
* SMAD4 activates SMAD3.
* MAPK8/MAPK10/MAPK9 activates FOXO1 group by phosphorylation.
* STK4 activates FOXO1 group by phosphorylation.
* NLK inhibits FOXO1 group by phosphorylation.
* IGF1 activates IGF1R.
* IGF1R activates IRS1/IRS2/IRS4.
* IRS1/IRS2/IRS4 activates PIK3CD group (PIK3CD, PIK3CB, PIK3CA, PIK3R2, PIK3R3, PIK3R1).
* PIK3CD group activates Phosphatidylinositol-3,4,5-trisphosphate.
* Phosphatidylinositol-3,4,5-trisphosphate activates PDPK1.
* PDPK1 activates CHUK/IKBKB, AKT1/AKT2/AKT3 and SGK1/SGK2/105510903 [SGK3] by phosphorylation.
* SGK1/SGK2/105510903 [SGK3] inhibits FOXO1 group by phosphorylation.
* AKT1/AKT2/AKT3 activates CHUK/IKBKB by phosphorylation.
* AKT1/AKT2/AKT3 inhibits FOXO1 group by phosphorylation.
* CHUK/IKBKB inhibits FOXO1 group by phosphorylation.
* CHUK/IKBKB inhibits PTEN.
* PTEN inhibits Phosphatidylinositol-3,4,5-trisphosphate by dephosphorylation.
* INSR activates IRS1/IRS2/IRS4.
* SETD7 inhibits FOXO1 group by methylation.
* L-Glutamate activates GRM1.
* GRM1 binds HOMER3/HOMER2/HOMER1 and AGAP2.
* HOMER3/HOMER2/HOMER1 indirectly activates PIK3CD group.
* AGAP2 indirectly activates PIK3CD group.
* IL6 indirectly activates STAT3.
* STAT3 activates FOXO1 group.
* IL10 indirectly activates STAT3.
* 105527785 [CSNK1E] activates FOXO1 group by phosphorylation.
* MAPK11 group (MAPK11, MAPK12, MAPK14, MAPK13) activates FOXO1 group by phosphorylation.
* CDK2 inhibits FOXO1 group by phosphorylation.
* PRMT1 activates FOXO1 group by methylation.
* USP7 inhibits FOXO1 group.
* FOXO1 group induces expression of CCNB1 group (CCNB1, CCNB2, CCNB3, 105526619 [CCNB1], 105515200 [CCNB2]), CCND1/CCND2, CCNG2, CDKN2B, CDKN2D, CDKN1A, CDKN1B, RBL2, PLK1 group (PLK1, PLK2, PLK3, PLK4), GADD45A/GADD45G/GADD45B, FASLG, BCL2L11, TNFSF10, BCL6, BNIP3/105511654 [BNIP3], ATG12, GABARAPL2/GABARAPL1/GABARAP, CAT, SOD2, ATM, PCK2/PCK1, G6PC1/G6PC3/G6PC2, IL7R, S1PR1/S1PR4, RAG1/RAG2, FBXO25/FBXO32 and DEPP1.
* EGF activates EGFR.
* EGFR activates GRB2.
* GRB2 activates SOS1/SOS2.
* SOS1/SOS2 activates HRAS group (HRAS, KRAS, NRAS, 105504520 [NRAS]).
* HRAS group activates BRAF/RAF1/ARAF.
* BRAF/RAF1/ARAF activates MAP2K1/MAP2K2 by phosphorylation.
* MAP2K1/MAP2K2 activates MAPK3/MAPK1 by phosphorylation.
* MAPK3/MAPK1 inhibits FOXO1 group by phosphorylation.

[Genes]
* PIK3CD (105507333): phosphatidylinositol 4,5-bisphosphate 3-kinase catalytic subunit delta isoform [K00922; EC 2.7.1.153]
* PIK3CB (105523405): phosphatidylinositol 4,5-bisphosphate 3-kinase catalytic subunit beta isoform [K00922; EC 2.7.1.153]
* PIK3CA (105523708): phosphatidylinositol 4,5-bisphosphate 3-kinase catalytic subunit alpha isoform [K00922; EC 2.7.1.153]
* G6PC1 (105502979): glucose-6-phosphatase isoform X1 [K01084; EC 3.1.3.9]
* G6PC3 (105510359): glucose-6-phosphatase 3 isoform X1 [K01084; EC 3.1.3.9]
* G6PC2 (105525061): glucose-6-phosphatase 2 isoform X1 [K01084; EC 3.1.3.9]
* PTEN (105509510): phosphatidylinositol 3,4,5-trisphosphate 3-phosphatase and dual-specificity protein phosphatase PTEN [K01110; EC 3.1.3.16, 3.1.3.48, 3.1.3.67]
* PCK2 (105503742): phosphoenolpyruvate carboxykinase [GTP], mitochondrial isoform X1 [K01596; EC 4.1.1.32]
* PCK1 (105507958): phosphoenolpyruvate carboxykinase, cytosolic [GTP] [K01596; EC 4.1.1.32]
* CDK2 (105500566): cyclin-dependent kinase 2 isoform X1 [K02206; EC 2.7.11.22]
* PIK3R2 (105500411): phosphatidylinositol 3-kinase regulatory subunit beta [K02649]
* PIK3R3 (105515019): phosphatidylinositol 3-kinase regulatory subunit gamma isoform X1 [K02649]
* PIK3R1 (105524169): phosphatidylinositol 3-kinase regulatory subunit alpha isoform X1 [K02649]
* HRAS (105503192): GTPase HRas isoform X1 [K02833]
* SOS1 (105507449): son of sevenless homolog 1 [K03099]
* SOS2 (105522392): son of sevenless homolog 2 isoform X1 [K03099]
* CAT (105507754): catalase [K03781; EC 1.11.1.6]
* SKP2 (105513491): S-phase kinase-associated protein 2 isoform X1 [K03875]
* S1PR1 (105506905): sphingosine 1-phosphate receptor 1 isoform X1 [K04288]
* S1PR4 (105527660): sphingosine 1-phosphate receptor 4 [K04293]
* EGF (105514419): pro-epidermal growth factor isoform X1 [K04357]
* EGFR (105500265): epidermal growth factor receptor [K04361; EC 2.7.10.1]
* GRB2 (105513930): growth factor receptor-bound protein 2 [K04364]
* BRAF (105511179): serine/threonine-protein kinase B-raf [K04365; EC 2.7.11.1]
* RAF1 (105519101): RAF proto-oncogene serine/threonine-protein kinase isoform X1 [K04366; EC 2.7.11.1]
* MAP2K1 (105510526): dual specificity mitogen-activated protein kinase kinase 1 [K04368; EC 2.7.12.2]
* MAP2K2 (105512832): dual specificity mitogen-activated protein kinase kinase 2 [K04369; EC 2.7.12.2]
* MAPK3 (105505634): mitogen-activated protein kinase 3 isoform X1 [K04371; EC 2.7.11.24]
* MAPK1 (105515489): mitogen-activated protein kinase 1 [K04371; EC 2.7.11.24]
* TGFBR2 (105525773): TGF-beta receptor type-2 isoform X1 [K04388; EC 2.7.11.30]
* FASLG (105526354): tumor necrosis factor ligand superfamily member 6 isoform X1 [K04389]
* GADD45A (105508083): growth arrest and DNA damage-inducible protein GADD45 alpha isoform X1 [K04402]
* GADD45G (105516011): growth arrest and DNA damage-inducible protein GADD45 gamma [K04402]
* GADD45B (105527649): growth arrest and DNA damage-inducible protein GADD45 beta isoform X1 [K04402]
* STK4 (105502454): serine/threonine-protein kinase 4 isoform X1 [K04411]
* MAPK8 (105517705): mitogen-activated protein kinase 8 [K04440; EC 2.7.11.24]
* MAPK10 (105518701): mitogen-activated protein kinase 10 isoform X1 [K04440; EC 2.7.11.24]
* MAPK9 (105519528): mitogen-activated protein kinase 9 isoform X1 [K04440; EC 2.7.11.24]
* MAPK11 (105511987): mitogen-activated protein kinase 11 [K04441; EC 2.7.11.24]
* MAPK12 (105512012): mitogen-activated protein kinase 12 [K04441; EC 2.7.11.24]
* MAPK14 (105514175): mitogen-activated protein kinase 14 isoform X1 [K04441; EC 2.7.11.24]
* MAPK13 (105514260): mitogen-activated protein kinase 13 [K04441; EC 2.7.11.24]
* AKT1 (105518411): RAC-alpha serine/threonine-protein kinase isoform X1 [K04456; EC 2.7.11.1]
* AKT2 (105519178): RAC-beta serine/threonine-protein kinase [K04456; EC 2.7.11.1]
* AKT3 (105521497): RAC-gamma serine/threonine-protein kinase isoform X1 [K04456; EC 2.7.11.1]
* CHUK (105507149): inhibitor of nuclear factor kappa-B kinase subunit alpha [K04467; EC 2.7.11.10]
* NLK (105510815): serine/threonine-protein kinase NLK [K04468; EC 2.7.11.24]
* CREBBP (105517600): CREB-binding protein [K04498; EC 2.3.1.48]
* EP300 (105527738): LOW QUALITY PROTEIN: histone acetyltransferase p300 [K04498; EC 2.3.1.48]
* SMAD4 (105502346): mothers against decapentaplegic homolog 4 [K04501]
* CCND1 (105512055): G1/S-specific cyclin-D1 isoform X1 [K04503]
* INSR (105512899): insulin receptor isoform X1 [K04527; EC 2.7.10.1]
* SOD2 (105506738): superoxide dismutase [Mn], mitochondrial [K04564; EC 1.15.1.1]
* GRM1 (105524250): metabotropic glutamate receptor 1 [K04603]
* TGFBR1 (105509956): TGF-beta receptor type-1 [K04674; EC 2.7.11.30]
* CDKN2B (105503429): cyclin-dependent kinase 4 inhibitor B isoform X1 [K04685]
* STAT3 (105503009): signal transducer and activator of transcription 3 [K04692]
* TNFSF10 (105510995): tumor necrosis factor ligand superfamily member 10 isoform X1 [K04721]
* ATM (105500980): serine-protein kinase ATM [K04728; EC 2.7.11.1]
* IL7R (105513481): interleukin-7 receptor subunit alpha [K05072]
* IGF1R (105523056): insulin-like growth factor 1 receptor [K05087; EC 2.7.10.1]
* IL6 (105513330): interleukin-6 isoform X1 [K05405]
* IL10 (105508594): interleukin-10 [K05443]
* IGF1 (105506748): insulin-like growth factor I isoform X1 [K05459]
* CCNB1 (105524206): G2/mitotic-specific cyclin-B1 [K05868]
* 105526619: G2/mitotic-specific cyclin-B1 [K05868]
* PDPK1 (105501470): LOW QUALITY PROTEIN: 3-phosphoinositide-dependent protein kinase 1 [K06276; EC 2.7.11.1]
* CDKN2D (105520863): cyclin-dependent kinase inhibitor 2D [K06623]
* CDKN1B (105520264): cyclin-dependent kinase inhibitor 1B isoform X1 [K06624]
* CDKN1A (105514162): cyclin-dependent kinase inhibitor 1 isoform X1 [K06625]
* PLK1 (105523508): serine/threonine-protein kinase PLK1 isoform X1 [K06631; EC 2.7.11.21]
* MDM2 (105502659): E3 ubiquitin-protein ligase Mdm2 isoform X1 [K06643; EC 2.3.2.27]
* IRS2 (105505962): insulin receptor substrate 2 [K07187]
* SLC2A4 (105523598): MFS transporter, SP family, solute carrier family 2 (facilitated glucose transporter), member 4 [K07191]
* PRKAA2 (105511429): 5'-AMP-activated protein kinase catalytic subunit alpha-2 [K07198; EC 2.7.11.31]
* PRKAA1 (105513523): 5'-AMP-activated protein kinase catalytic subunit alpha-1 isoform X1 [K07198; EC 2.7.11.31]
* PRKAB1 (105502311): 5'-AMP-activated protein kinase, regulatory beta subunit [K07199]
* PRKAB2 (105518315): 5'-AMP-activated protein kinase, regulatory beta subunit [K07199]
* PRKAG3 (105504715): 5'-AMP-activated protein kinase, regulatory gamma subunit [K07200]
* PRKAG1 (105507639): 5'-AMP-activated protein kinase, regulatory gamma subunit [K07200]
* PRKAG2 (105511348): 5'-AMP-activated protein kinase, regulatory gamma subunit [K07200]
* FOXO1 (105512518): forkhead box protein O1 [K07201]
* IKBKB (105525125): inhibitor of nuclear factor kappa-B kinase subunit beta isoform X1 [K07209; EC 2.7.11.10]
* STK11 (105527615): serine/threonine-protein kinase STK11 isoform X1 [K07298; EC 2.7.11.1]
* KRAS (105515217): GTPase KRas isoform X1 [K07827]
* 105504520: GTPase NRas [K07828]
* NRAS (105505387): GTPase NRas [K07828]
* ATG12 (105527371): LOW QUALITY PROTEIN: ubiquitin-like protein ATG12 [K08336]
* GABARAPL2 (105514564): gamma-aminobutyric acid receptor-associated protein-like 2 isoform X1 [K08341]
* GABARAPL1 (105519397): gamma-aminobutyric acid receptor-associated protein-like 1 [K08341]
* GABARAP (105523591): gamma-aminobutyric acid receptor-associated protein isoform X1 [K08341]
* ARAF (105509473): serine/threonine-protein kinase A-Raf [K08845; EC 2.7.11.1]
* PLK2 (105512444): serine/threonine-protein kinase PLK2 isoform X1 [K08861; EC 2.7.11.21]
* PLK3 (105514662): serine/threonine-protein kinase PLK3 [K08862; EC 2.7.11.21]
* PLK4 (105507190): serine/threonine-protein kinase PLK4 isoform X1 [K08863; EC 2.7.11.21]
* 105527785: casein kinase I isoform epsilon [K08960; EC 2.7.11.1]
* FOXG1 (105511665): forkhead box protein G [K09385]
* FOXO3 (105519466): forkhead box protein O3 isoform X1 [K09408]
* CCNG2 (105501338): cyclin G2 [K10146]
* CCND2 (105503930): G1/S-specific cyclin-D2 [K10151]
* FBXO25 (105508645): F-box only protein 25 [K10305]
* FBXO32 (105516932): F-box only protein 32 isoform X1 [K10305]
* RAG1 (105510803): V(D)J recombination-activating protein 1 [K10628; EC 2.3.2.27]
* RAG2 (105510805): recombination-activating protein 2 [K10988]
* SIRT1 (105501058): NAD-dependent protein deacetylase sirtuin-1 isoform X1 [K11411; EC 2.3.1.286]
* SETD7 (105513712): histone-lysine N-methyltransferase SETD7 isoform X1 [K11431; EC 2.1.1.364]
* PRMT1 (105514761): LOW QUALITY PROTEIN: protein arginine N-methyltransferase 1 [K11434; EC 2.1.1.319]
* USP7 (105525661): ubiquitin carboxyl-terminal hydrolase 7 [K11838; EC 3.4.19.12]
* FOXO4 (105512614): forkhead box protein O4 [K12358]
* SGK1 (105526195): serine/threonine-protein kinase Sgk1 isoform X1 [K13302; EC 2.7.11.1]
* SGK2 (105502478): serine/threonine-protein kinase Sgk2 isoform X1 [K13303; EC 2.7.11.1]
* 105510903: serine/threonine-protein kinase Sgk3 isoform X1 [K13304; EC 2.7.11.1]
* TGFB1 (105507882): transforming growth factor beta-1 [K13375]
* TGFB2 (105502787): transforming growth factor beta-2 isoform X1 [K13376]
* TGFB3 (105517128): transforming growth factor beta-3 [K13377]
* HOMER3 (105500359): homer [K15010]
* HOMER2 (105520274): homer [K15010]
* HOMER1 (105524087): homer [K15010]
* 105511654: LOW QUALITY PROTEIN: BCL2/adenovirus E1B 19 kDa protein-interacting protein 3-like [K15464]
* BNIP3 (105511796): BCL2/adenovirus E1B 19 kDa protein-interacting protein 3 [K15464]
* BCL6 (105525823): B-cell lymphoma 6 protein [K15618]
* IRS1 (105518803): insulin receptor substrate 1 [K16172]
* RBL2 (105514935): retinoblastoma-like protein 2 isoform X1 [K16332]
* BCL2L11 (105519653): bcl-2-like protein 11 [K16341]
* IRS4 (105518616): insulin receptor substrate 4 [K17446]
* FOXO6 (105521155): forkhead box protein O6 [K17847]
* AGAP2 (105500488): arf-GAP with GTPase, ANK repeat and PH domain-containing protein 2 isoform X1 [K17848]
* CCNB2 (105510613): G2/mitotic-specific cyclin-B2 [K21770]
* 105515200: G2/mitotic-specific cyclin-B2 [K21770]
* CCNB3 (105515034): G2/mitotic-specific cyclin-B3 [K21771]
* SMAD3 (105510522): mothers against decapentaplegic homolog 3 isoform X1 [K23605]
* DEPP1 (105520167): protein DEPP1 [K27679]
